Organism: Kitasatospora viridis. Proteins placed by automatic annotation (unreviewed entries).

Other members. Genes: FHX73_114944 (A0A561UNY5)

Pathway: L-phenylalanine degradation (amino-acid degradation) in Kitasatospora viridis.
